Nucleotide Salvage Pathway in Rubritalea marina DSM 17716
Subsystem of EMBL GEMs Rubritalea marina DSM 17716, a genome-scale metabolic model of Rubritalea marina DSM 17716. It holds 60 reactions and 25 genes.
The model file names no subsystems; reactions are grouped by the subsystem or pathway that their identifiers have in BiGG, VMH, KEGG or MetaCyc, so a group may be only a fragment of its pathway.

1. Adenylate kinase, EC 2.7.4.3
   AMP + ATP ⇌ 2 ADP  (cytosol)
   Genes: WP_018968736.1 or WP_026292839.1

2. Adentylate kinase (GTP), EC 2.7.4.4
   AMP + GTP ⇌ ADP + GDP  (cytosol)
   Genes: WP_018969310.1 or WP_026292839.1

3. Adenosine kinase, EC 2.7.1.74
   Adenosine + ATP → ADP + AMP + H+  (cytosol)
   Genes: WP_026292839.1 or WP_083912950.1

4. ATP amine hydrolysis (spontaneous), EC 3.5.4.18
   ATP + H+ + H2O → ITP + Ammonium  (cytosol)
   Genes: none (spontaneous)

5. Adentylate kinase (ITP)
   AMP + ITP ⇌ ADP + IDP  (cytosol)
   Genes: WP_026292839.1

6. Nucleoside-triphosphatase (ITP), EC 3.6.1.5
   H2O + ITP → H+ + IDP + Phosphate  (cytosol)
   Genes: WP_018969271.1

7. Nucleoside triphosphate pyrophosphorylase (itp), EC 3.6.1.8
   H2O + ITP → H+ + IMP + Diphosphate  (cytosol)
   Genes: WP_018969411.1 or WP_018970666.1

8. Cytidylate kinase (CMP), EC 2.7.4.25
   ATP + CMP ⇌ ADP + CDP  (cytosol)
   Genes: WP_018968714.1 or WP_018968736.1 or WP_018968986.1

9. Nucleoside-diphosphate kinase (ATP:CDP), EC 2.7.4.6
   ATP + CDP ⇌ ADP + CTP  (cytosol)
   Genes: WP_018970730.1

10. Nucleoside-triphosphatase (CTP), EC 3.6.1.5
   CTP + H2O → CDP + H+ + Phosphate  (cytosol)
   Genes: WP_018969271.1

11. Pyruvate kinase(4), EC 2.7.1.40
   CDP + H+ + Phosphoenolpyruvate → CTP + Pyruvate  (cytosol)
   Genes: WP_018970307.1

12. Nucleoside triphosphate pyrophosphorylase (ctp), EC 3.6.1.8
   CTP + H2O → CMP + H+ + Diphosphate  (cytosol)
   Genes: WP_018969317.1 or WP_018969411.1

13. Ribonucleoside-diphosphate reductase (CDP), EC 1.17.4.1
   CDP + Reduced thioredoxin → DCDP + H2O + Oxidized thioredoxin  (cytosol)
   Genes: WP_018970570.1 or (WP_018969878.1 and WP_018969880.1)

14. Cytidylate kinase (dCMP), EC 2.7.4.25
   ATP + DCMP ⇌ ADP + DCDP  (cytosol)
   Genes: WP_018968714.1 or WP_018968736.1 or WP_018968986.1

15. Nucleoside-diphosphate kinase (ATP:dCDP), EC 2.7.4.6
   ATP + DCDP ⇌ ADP + DCTP  (cytosol)
   Genes: WP_018970730.1

16. Nucleoside triphosphate pyrophosphorylase (dctp), EC 3.6.1.65
   DCTP + H2O → DCMP + H+ + Diphosphate  (cytosol)
   Genes: WP_018969317.1 or WP_018969411.1

17. Diguanylate cyclase
   2 GTP → 2 Diphosphate + Cyclic diguanosine monophosphate  (cytosol)
   Genes: WP_018969250.1 or WP_018970047.1 or WP_026292779.1

18. GTP amine hydrolysis (spontaneous)
   GTP + H+ + H2O → Ammonium + XTP  (cytosol)
   Genes: none (spontaneous)

19. Nucleoside triphosphate pyrophosphorylase (xtp), EC 3.6.1.66
   H2O + XTP → H+ + Diphosphate + Xanthosine 5'-phosphate  (cytosol)
   Genes: WP_018970666.1

20. Linear diguanylate phosphodiesterase
   H2O + 5-Phosphoguanylyl(3->5)guanosine → 2 GMP + H+  (cytosol)

21. Guanylate kinase (GMP:ATP), EC 2.7.4.8
   ATP + GMP ⇌ ADP + GDP  (cytosol)
   Genes: WP_018968736.1 or WP_018969310.1

22. Nucleoside-diphosphate kinase (ATP:GDP), EC 2.7.4.6
   ATP + GDP ⇌ ADP + GTP  (cytosol)
   Genes: WP_018970730.1

23. Nucleoside-diphosphate kinase (ATP:UDP), EC 2.7.4.6
   ATP + UDP ⇌ ADP + UTP  (cytosol)
   Genes: WP_018970730.1

24. Nucleoside triphosphate pyrophosphorylase (utp), EC 3.6.1.8
   H2O + UTP → H+ + Diphosphate + UMP  (cytosol)
   Genes: WP_018969411.1

25. UMP kinase, EC 2.7.4.4
   ATP + UMP ⇌ ADP + UDP  (cytosol)
   Genes: WP_018968714.1 or WP_018968736.1 or WP_018968986.1

26. Nicotinate-nucleotide adenylyltransferase, EC 2.7.7.18
   ATP + H+ + Nicotinate D-ribonucleotide ⇌ Deamino-NAD+ + Diphosphate  (cytosol)
   Genes: WP_018968601.1

27. Nucleoside-triphosphatase (GTP), EC 3.6.5.6
   GTP + H2O → GDP + H+ + Phosphate  (cytosol)
   Genes: WP_018969271.1

28. Nucleoside triphosphate pyrophosphorylase (gtp), EC 3.6.1.8
   GTP + H2O → GMP + H+ + Diphosphate  (cytosol)
   Genes: WP_018969317.1 or WP_018969411.1

29. Nucleoside triphosphate pyrophosphorylase (atp), EC 3.6.1.8
   ATP + H2O → AMP + H+ + Diphosphate  (cytosol)
   Genes: WP_018969411.1

30. Nucleoside triphosphate tripolyhydrolase
   GTP + H2O → Guanosine + Inorganic triphosphate  (cytosol)
   Genes: WP_018969386.1

31. Purine-nucleoside phosphorylase (Guanosine), EC 2.4.2.15
   Guanosine + Phosphate ⇌ Guanine + Alpha-D-Ribose 1-phosphate  (cytosol)

32. Guanine phosphoribosyltransferase, EC 2.4.2.8
   Guanine + 5-Phospho-alpha-D-ribose 1-diphosphate → GMP + Diphosphate  (cytosol)
   Genes: WP_018970762.1 or WP_018970776.1

33. Purine-nucleoside phosphorylase (Adenosine), EC 2.4.2.1
   Adenosine + Phosphate ⇌ Adenine + Alpha-D-Ribose 1-phosphate  (cytosol)

34. Adenine phosphoribosyltransferase, EC 2.4.2.8
   Adenine + 5-Phospho-alpha-D-ribose 1-diphosphate → AMP + Diphosphate  (cytosol)
   Genes: WP_018970762.1 or WP_018970776.1

35. Pyruvate kinase(2), EC 2.7.1.40
   H+ + Phosphoenolpyruvate + UDP → Pyruvate + UTP  (cytosol)
   Genes: WP_018970307.1

36. Pyruvate kinase(3), EC 2.7.1.40
   GDP + H+ + Phosphoenolpyruvate → GTP + Pyruvate  (cytosol)
   Genes: WP_018970307.1

37. Ribonucleoside-diphosphate reductase (ADP), EC 1.17.4.1
   ADP + Reduced thioredoxin → DADP + H2O + Oxidized thioredoxin  (cytosol)
   Genes: WP_018970570.1 or (WP_018969878.1 and WP_018969880.1)

38. Deoxyadenylate kinase, EC 2.7.4.3
   ATP + DAMP ⇌ ADP + DADP  (cytosol)
   Genes: WP_018968736.1 or WP_018970586.1 or WP_026292839.1

39. Nucleoside-diphosphate kinase (ATP:dADP), EC 2.7.4.6
   ATP + DADP ⇌ ADP + DATP  (cytosol)
   Genes: WP_018970730.1

40. DATP amine hydrolysis (spontaneous)
   DATP + H+ + H2O → DITP + Ammonium  (cytosol)
   Genes: none (spontaneous)

41. Nucleoside triphosphate pyrophosphorylase (ditp), EC 3.6.1.66
   DITP + H2O → DIMP + H+ + Diphosphate  (cytosol)
   Genes: WP_018969411.1 or WP_018970666.1

42. 5'-nucleotidase (dIMP)
   DIMP + H2O → Deoxyinosine + Phosphate  (cytosol)

43. Purine-nucleoside phosphorylase (Deoxyinosine), EC 2.4.2.4
   Deoxyinosine + Phosphate ⇌ 2-Deoxy-D-ribose 1-phosphate + Hypoxanthine  (cytosol)

44. Hypoxanthine phosphoribosyltransferase (Hypoxanthine), EC 2.4.2.8
   Hypoxanthine + 5-Phospho-alpha-D-ribose 1-diphosphate → IMP + Diphosphate  (cytosol)
   Genes: WP_018970776.1

45. Nucleoside triphosphate pyrophosphorylase (datp), EC 3.6.1.19
   DATP + H2O → DAMP + H+ + Diphosphate  (cytosol)
   Genes: WP_018969411.1

46. Ribonucleoside-diphosphate reductase (GDP), EC 1.17.4.1
   GDP + Reduced thioredoxin → DGDP + H2O + Oxidized thioredoxin  (cytosol)
   Genes: WP_018970570.1 or (WP_018969878.1 and WP_018969880.1)

47. Deoxyguanylate kinase (dGMP:ATP), EC 2.7.4.8
   ATP + DGMP ⇌ ADP + DGDP  (cytosol)
   Genes: WP_018968736.1 or WP_018969310.1

48. Nucleoside-diphosphate kinase (ATP:dGDP), EC 2.7.4.6
   ATP + DGDP ⇌ ADP + DGTP  (cytosol)
   Genes: WP_018970730.1

49. Nucleoside triphosphate pyrophosphorylase (dgtp), EC 3.6.1.19
   DGTP + H2O → DGMP + H+ + Diphosphate  (cytosol)
   Genes: WP_018969317.1 or WP_018969411.1

50. Nucleoside triphosphate tripolyhydrolase, EC 3.1.5.1
   DGTP + H2O → Deoxyguanosine + Inorganic triphosphate  (cytosol)
   Genes: WP_018969386.1

51. Ribonucleoside-diphosphate reductase (UDP), EC 1.17.4.1
   Reduced thioredoxin + UDP → DUDP + H2O + Oxidized thioredoxin  (cytosol)
   Genes: WP_018970570.1 or (WP_018969878.1 and WP_018969880.1)

52. Nucleoside-diphosphate kinase (ATP:dUDP), EC 2.7.4.6
   ATP + DUDP ⇌ ADP + DUTP  (cytosol)
   Genes: WP_018970730.1

53. DUTP diphosphatase, EC 3.6.1.23
   DUTP + H2O → DUMP + H+ + Diphosphate  (cytosol)
   Genes: WP_018969411.1

54. Thymidylate synthase, EC 2.1.1.45
   DUMP + 5,10-Methylenetetrahydrofolate → 7,8-Dihydrofolate + DTMP  (cytosol)
   Genes: WP_018969209.1

55. DTMP kinase, EC 2.7.4.9
   ATP + DTMP ⇌ ADP + DTDP  (cytosol)
   Genes: WP_018969367.1

56. Nucleoside-diphosphate kinase (ATP:dTDP), EC 2.7.4.6
   ATP + DTDP ⇌ ADP + DTTP  (cytosol)
   Genes: WP_018970730.1

57. Nucleoside triphosphate pyrophosphorylase (dttp), EC 3.6.1.19
   DTTP + H2O → DTMP + H+ + Diphosphate  (cytosol)
   Genes: WP_018969411.1

58. Uridylate kinase (dUMP), EC 2.7.4.9
   ATP + DUMP ⇌ ADP + DUDP  (cytosol)
   Genes: WP_018968714.1 or WP_018968736.1 or WP_018969367.1

59. Thymidine kinase (ATP:thymidine), EC 2.7.1.21
   ATP + Thymidine → ADP + DTMP + H+  (cytosol)
   Genes: WP_018969367.1

60. Xanthine phosphoribosyltransferase, EC 2.4.2.8
   5-Phospho-alpha-D-ribose 1-diphosphate + Xanthine → Diphosphate + Xanthosine 5'-phosphate  (cytosol)
   Genes: WP_018970776.1